Organism: Brachypodium distachyon
Source: MapMan bin assignment (PLAZA 5.0)

Genes assigned to this bin (2):
- LOC100826348 (DNA damage-binding protein 1)
- LOC100841631 (DNA damage-binding protein 1)

MapMan bin: DNA damage response > nucleotide excision repair (NER) > global genome nucleotide excision repair (GG-NER) > UV-damaged DNA-binding protein (UV-DDB) heterodimer > ubiquitination complex adapter component DDB1
Identifier: 14.6.1.3.1
Parent bin: DNA damage response > nucleotide excision repair (NER) > global genome nucleotide excision repair (GG-NER) > UV-damaged DNA-binding protein (UV-DDB) heterodimer
